One subsystem of Path2Models BMID000000142580, a genome-scale metabolic model of Thermus sp. CCB_US3_UF1: 2 reactions and 4 genes.
The model assigns no subsystems; reactions are grouped by the KEGG pathway of their KEGG reaction, so a group may be only a fragment of its pathway. Arrows are two-way because the pipeline did not curate directions.

1. L-tyrosine:2-oxoglutarate aminotransferase, EC 2.6.1.1, 2.6.1.5, 2.6.1.57, 2.6.1.9
   2-oxoglutarate + L-tyrosine zwitterion ⇌ 3-(4-hydroxyphenyl)pyruvate + L-glutamate  (intracellular)
   Genes: TCCBUS3UF1_22070 or TCCBUS3UF1_13400 or TCCBUS3UF1_7650
   KEGG R00734

2. Prephenate:NAD+ oxidoreductase(decarboxylating), EC 1.3.1.12, 1.3.1.43, 1.3.1.52
   prephenate + NAD(+) ⇌ NADH(2-) + CO(2) + 3-(4-hydroxyphenyl)pyruvate  (intracellular)
   Genes: TCCBUS3UF1_8150
   KEGG R01728

Genes: TCCBUS3UF1_22070, TCCBUS3UF1_13400, TCCBUS3UF1_7650, TCCBUS3UF1_8150

Subsystem: Novobiocin biosynthesis